Organism: Methanothrix soehngenii GP6. Proteins placed by automatic annotation (unreviewed entries).

Sub-pathway: sirohydrochlorin from precorrin-2
Step 1 of 1: precorrin-2 dehydrogenase (EC 1.3.1.76). Genes: MCON_1503 (F4BTF1)
  precorrin-2 + NAD(+) = sirohydrochlorin + NADH + 2 H(+) [RHEA:15613]

Pathway: siroheme biosynthesis (porphyrin-containing compound metabolism) in Methanothrix soehngenii GP6.
